Organism: Lupinus albus
Source: MapMan bin assignment (PLAZA 5.0)

Genes assigned to this bin (1):
- Lalb_Chr02g0140771

MapMan bin: External stimuli response > pathogen > effector-triggered immunity (ETI) network > co-regulatory protein (RAR1)
Identifier: 26.9.2.5
Parent bin: External stimuli response > pathogen > effector-triggered immunity (ETI) network
